Sphingolipid metabolism - Planococcus liqunii
KEGG pathway pliq00600
Organism: Planococcus liqunii (Prokaryotes > Bacteria > Bacilli > Planococcus)
The steps and any description are KEGG's general ones. This genome's genes are matched to them by orthology.
Only part of this genome's gene assignments is listed here.
Class: Metabolism > Lipid metabolism

Reactions:
- Digalactosylceramide => Galactosylceramide. Digalactosylceramide + H2O <=> Galactosylceramide + D-Galactose (R04019, EC 3.2.1.22). Catalysed by alpha-galactosidase: QWY22_03565.
- alpha-D-Galactosyl-(1->4)-beta-D-galactosyl-(1->4)-beta-D-glucosyl-(1<->1)-ceramide => Lactosylceramide. alpha-D-Galactosyl-(1->4)-beta-D-galactosyl-(1->4)-beta-D-glucosyl-(1<->1)-ceramide + H2O <=> D-Galactose + Lactosylceramide (R03618, EC 3.2.1.22). Catalysed by alpha-galactosidase: QWY22_03565.
